# Pyrimidine metabolism - Microbacterium horticulturae
KEGG pathway mhot00240
Organism: Microbacterium horticulturae (Prokaryotes > Bacteria > Actinomycetota > Microbacterium)
Derived from the reference map by orthology, which does not show that the pathway is active here.
Only part of this genome's gene assignments is listed here.
Class: Metabolism > Nucleotide metabolism

Pyrimidine deoxyribonucleotide biosynthesis, UDP => dTTP (module M00938, complete in this genome)
1. UDP => dUDP. dUDP + Thioredoxin disulfide + H2O <=> Thioredoxin + UDP (R02018, EC 1.17.4.1). Catalysed by ribonucleoside-diphosphate reductase alpha chain: nrdE (PU630_05245); ribonucleoside-diphosphate reductase beta chain: nrdF (PU630_05250).
2. dUDP <=> dUTP. ATP + dUDP <=> ADP + dUTP (R02331, EC 2.7.4.6). Catalysed by nucleoside-diphosphate kinase: ndk (PU630_07175).
3. dUTP => dUMP. dUTP + H2O <=> dUMP + Diphosphate (R02100, EC 3.6.1.23). Catalysed by dUTP diphosphatase: dut (PU630_07895).
4. dUMP => dTMP. Reaction R02101 or R06613.
5. dTMP => dTDP. ATP + dTMP <=> ADP + dTDP (R02094, EC 2.7.4.9). Catalysed by dTMP kinase: PU630_05890.
6. dTDP <=> dTTP. ATP + dTDP <=> ADP + dTTP (R02093, EC 2.7.4.6). Catalysed by nucleoside-diphosphate kinase: ndk.

Deoxyribonucleotide biosynthesis, ADP/GDP/CDP/UDP => dATP/dGTP/dCTP/dUTP (module M00053, complete in this genome)
1. ADP => dADP. dADP + Thioredoxin disulfide + H2O <=> Thioredoxin + ADP (R02017, EC 1.17.4.1). Catalysed by ribonucleoside-diphosphate reductase alpha chain: nrdE; ribonucleoside-diphosphate reductase beta chain: nrdF.
2. dADP => dATP. ATP + dADP <=> ADP + dATP (R01137, EC 2.7.4.6). Catalysed by nucleoside-diphosphate kinase: ndk.
3. New starting compound: GDP => dGDP. dGDP + Thioredoxin disulfide + H2O <=> GDP + Thioredoxin (R02019, EC 1.17.4.1). Catalysed by ribonucleoside-diphosphate reductase alpha chain: nrdE; ribonucleoside-diphosphate reductase beta chain: nrdF.
4. dGDP => dGTP. ATP + dGDP <=> ADP + dGTP (R01857, EC 2.7.4.6). Catalysed by nucleoside-diphosphate kinase: ndk.
5. New starting compound: CDP => dCDP. dCDP + Thioredoxin disulfide + H2O <=> Thioredoxin + CDP (R02024, EC 1.17.4.1). Catalysed by ribonucleoside-diphosphate reductase alpha chain: nrdE; ribonucleoside-diphosphate reductase beta chain: nrdF.
6. dCDP <=> dCTP. ATP + dCDP <=> ADP + dCTP (R02326, EC 2.7.4.6). Catalysed by nucleoside-diphosphate kinase: ndk.
7. New starting compound: UDP => dUDP. Reaction R02018 (nrdE, nrdF), as in step 1 of module M00938.
8. dUDP <=> dUTP. Reaction R02331 (ndk), as in step 2 of module M00938.

Pyrimidine ribonucleotide biosynthesis, UMP => UDP/UTP,CDP/CTP (module M00052, partly present)
1. UMP <=> UDP. ATP + UMP <=> ADP + UDP (R00158, EC 2.7.4.22). Catalysed by uridylate kinase: pyrH (PU630_08690).
2. UDP <=> UTP. ATP + UDP <=> ADP + UTP (R00156, EC 2.7.4.6). Catalysed by nucleoside-diphosphate kinase: ndk.
3. UTP => CTP. Reaction R00571 or R00573.
4. CTP <=> CDP. ATP + CDP <=> ADP + CTP (R00570, EC 2.7.4.6). Catalysed by nucleoside-diphosphate kinase: ndk.

Further reactions
* L-Glutamine => Carbamoyl phosphate. 2 ATP + L-Glutamine + HCO3- + H2O <=> 2 ADP + Orthophosphate + L-Glutamate + Carbamoyl phosphate (R00575, EC 6.3.5.5). Catalysed by carbamoyl-phosphate synthase large subunit: carB (PU630_08270); carbamoyl-phosphate synthase small subunit: carA (PU630_08265).
* Orotate + 5-Phospho-alpha-D-ribose 1-diphosphate <=> Orotidine 5'-phosphate. Orotidine 5'-phosphate + Diphosphate <=> Orotate + 5-Phospho-alpha-D-ribose 1-diphosphate (R01870, EC 2.4.2.10). Catalysed by orotate phosphoribosyltransferase: pyrE (PU630_14985).
* Orotidine 5'-phosphate => UMP. Orotidine 5'-phosphate <=> UMP + CO2 (R00965, EC 4.1.1.23). Catalysed by orotidine-5'-phosphate decarboxylase: pyrF (PU630_08275).
* Uracil => UMP. UMP + Diphosphate <=> Uracil + 5-Phospho-alpha-D-ribose 1-diphosphate (R00966, EC 2.4.2.9). Catalysed by uracil phosphoribosyltransferase: upp (PU630_03300); pyrimidine operon attenuation protein / uracil phosphoribosyltransferase: pyrR (PU630_08245).
* Uridine => Uracil. Uridine + H2O <=> Uracil + D-Ribose (R01080, EC 3.2.2.3). Catalysed by inosine/uridine nucleosidase: PU630_16240.
* dUMP => dUDP. ATP + dUMP <=> ADP + dUDP (R02098, EC 2.7.4.9). Catalysed by dTMP kinase: PU630_05890.
* CMP <=> CDP. ATP + CMP <=> ADP + CDP (R00512, EC 2.7.4.25). Catalysed by CMP/dCMP kinase: cmk (PU630_10365).
* dCMP <=> dCDP. ATP + dCMP <=> ADP + dCDP (R01665, EC 2.7.4.25). Catalysed by CMP/dCMP kinase: cmk.
* 2'-Deoxy-5-hydroxymethylcytidine-5'-diphosphate => 2'-Deoxy-5-hydroxymethylcytidine-5'-triphosphate. 2'-Deoxy-5-hydroxymethylcytidine-5'-diphosphate + ATP <=> 2'-Deoxy-5-hydroxymethylcytidine-5'-triphosphate + ADP (R00139, EC 2.7.4.6). Catalysed by nucleoside-diphosphate kinase: ndk.
* dCTP => dUTP. dCTP + H2O <=> dUTP + Ammonia (R02325, EC 3.5.4.13). Catalysed by dCTP deaminase: dcd (PU630_15345).

Modules complete in this genome
* Deoxyribonucleotide biosynthesis, ADP/GDP/CDP/UDP => dATP/dGTP/dCTP/dUTP (M00053)
* Pyrimidine deoxyribonucleotide biosynthesis, UDP => dTTP (M00938)
